Organism: Planococcus rifietoensis. Proteins placed by automatic annotation (unreviewed entries).

Member: acyl phosphate:glycerol-3-phosphate acyltransferase (EC 2.3.1.275). Genes: plsY (AUC31_01520, A0A0U2YH92), plsY (AUC31_13650, A0A0U2Z8G5)
  an acyl phosphate + sn-glycerol 3-phosphate = a 1-acyl-sn-glycero-3-phosphate + phosphate [RHEA:34075]
Member: phosphate acyltransferase (EC 2.3.1.274). Genes: plsX (AUC31_17240, A0A0U2N7N5)
  a fatty acyl-[ACP] + phosphate = an acyl phosphate + holo-[ACP] [RHEA:42292]

Pathway: phospholipid metabolism (lipid metabolism) in Planococcus rifietoensis.
